Purine and Pyrimidine Biosynthesis in Mycobacterium triplex DSM 44626
Subsystem of EMBL GEMs Mycobacterium triplex DSM 44626, a genome-scale metabolic model of Mycobacterium triplex DSM 44626. It holds 20 reactions and 22 genes.
The model file names no subsystems; reactions are grouped by the subsystem or pathway that their identifiers have in BiGG, VMH, KEGG or MetaCyc, so a group may be only a fragment of its pathway.

- L-Aspartate + GTP + IMP → N6-(1,2-Dicarboxyethyl)-AMP + GDP + 2 H+ + Phosphate in the cytosol. Adenylosuccinate synthase (EC 6.3.4.4), encoded by WP_036466368.1.
- N6-(1,2-Dicarboxyethyl)-AMP ⇌ AMP + Fumarate in the cytosol. Adenylsuccinate lyase (EC 4.3.2.2), encoded by WP_036471654.1.
- (S)-2-[5-Amino-1-(5-phospho-D-ribosyl)imidazole-4-carboxamido]succinate ⇌ 5-Amino-1-(5-Phospho-D-ribosyl)imidazole-4-carboxamide + Fumarate in the cytosol. Adenylosuccinate lyase (EC 4.3.2.2), encoded by WP_036471654.1.
- 10-Formyltetrahydrofolate + 5-Amino-1-(5-Phospho-D-ribosyl)imidazole-4-carboxamide ⇌ 5-Formamido-1-(5-phospho-D-ribosyl)imidazole-4-carboxamide + 5,6,7,8-Tetrahydrofolate in the cytosol. Phosphoribosylaminoimidazolecarboxamide formyltransferase (EC 2.1.2.3), encoded by WP_036471345.1.
- H2O + IMP ⇌ 5-Formamido-1-(5-phospho-D-ribosyl)imidazole-4-carboxamide in the cytosol. IMP cyclohydrolase (EC 3.5.4.10), encoded by WP_036471345.1.
- 10-Formyltetrahydrofolate + N1-(5-Phospho-D-ribosyl)glycinamide ⇌ N2-Formyl-N1-(5-phospho-D-ribosyl)glycinamide + H+ + 5,6,7,8-Tetrahydrofolate in the cytosol. Phosphoribosylglycinamide formyltransferase (EC 2.1.2.2), encoded by WP_036466370.1 or WP_036471346.1.
- ATP + N2-Formyl-N1-(5-phospho-D-ribosyl)glycinamide + L-Glutamine + H2O → ADP + 2-(Formamido)-N1-(5-phospho-D-ribosyl)acetamidine + L-Glutamate + H+ + Phosphate in the cytosol. Phosphoribosylformylglycinamidine synthase (EC 6.3.5.3), encoded by WP_036471642.1 and WP_036473090.1.
- ATP + 2-(Formamido)-N1-(5-phospho-D-ribosyl)acetamidine → ADP + 5-amino-1-(5-phospho-D-ribosyl)imidazole + 2 H+ + Phosphate in the cytosol. Phosphoribosylaminoimidazole synthase (EC 6.3.3.1), encoded by WP_036471614.1.
- L-Aspartate + Carbamoyl phosphate → N-Carbamoyl-L-aspartate + H+ + Phosphate in the cytosol. Aspartate carbamoyltransferase (EC 2.1.3.2), no gene assigned.
- (S)-Dihydroorotate + H2O ⇌ N-Carbamoyl-L-aspartate + H+ in the cytosol. Dihydroorotase (EC 3.5.2.3), encoded by WP_036468570.1.
- ATP + L-Glutamine + H2O + UTP → ADP + CTP + L-Glutamate + 2 H+ + Phosphate in the cytosol. CTP synthase (glutamine) (EC 6.3.4.2), encoded by WP_036468913.1.
- (S)-Dihydroorotate + Ubiquinone-8 → Orotate + Ubiquinol-8 in the cytosol. Dihydoorotic acid dehydrogenase (quinone8), encoded by WP_051641612.1.
- Orotidine 5'-phosphate + Diphosphate ⇌ Orotate + 5-Phospho-alpha-D-ribose 1-diphosphate in the cytosol. Orotate phosphoribosyltransferase (EC 2.4.2.10), encoded by WP_036466341.1.
- L-Glutamine + H2O + 5-Phospho-alpha-D-ribose 1-diphosphate → L-Glutamate + Diphosphate + 5-Phospho-beta-D-ribosylamine in the cytosol. Glutamine phosphoribosyldiphosphate amidotransferase (EC 2.4.2.14), encoded by WP_036468817.1 or WP_036471615.1.
- ATP + Glycine + 5-Phospho-beta-D-ribosylamine ⇌ ADP + N1-(5-Phospho-D-ribosyl)glycinamide + H+ + Phosphate in the cytosol. Phosphoribosylglycinamide synthase (EC 6.3.4.13), encoded by WP_036471659.1.
- (S)-Dihydroorotate + Menaquinone 8 → Menaquinol 8 + Orotate in the cytosol. Dihydroorotic acid (menaquinone-8), encoded by WP_051641612.1.
- H2O + IMP + NAD+ → H+ + NADH + Xanthosine 5'-phosphate in the cytosol. IMP dehydrogenase (EC 1.1.1.205), encoded by WP_025736061.1 or (WP_036466974.1 and WP_036469148.1 and WP_036472141.1).
- ATP + L-Glutamine + H2O + Xanthosine 5'-phosphate → AMP + L-Glutamate + GMP + 2 H+ + Diphosphate in the cytosol. GMP synthase (EC 6.3.5.2), encoded by WP_036467000.1.
- H+ + Orotidine 5'-phosphate → CO2 + UMP in the cytosol. Orotidine-5'-phosphate decarboxylase (EC 4.1.1.23), encoded by WP_036468577.1.
- 5-amino-1-(5-phospho-D-ribosyl)imidazole-4-carboxylate + L-Aspartate + ATP → (S)-2-[5-Amino-1-(5-phospho-D-ribosyl)imidazole-4-carboxamido]succinate + ADP + H+ + Phosphate in the cytosol. Phosphoribosylaminoimidazolesuccinocarboxamide synthase (EC 6.3.2.6), encoded by WP_036471650.1.